Pathway: Arachidonic acid metabolism - Populus alba (white poplar)
KEGG pathway palz00590
Organism: Populus alba (white poplar) (Eukaryotes > Plants > Eudicots > Willow family)
Derived from the reference map by orthology, which does not show that the pathway is active here.
Class: Metabolism > Lipid metabolism

## Reactions
  Phosphatidylcholine <=> Arachidonate. Phosphatidylcholine + H2O <=> 1-Acyl-sn-glycero-3-phosphocholine + Arachidonate (R01317, EC 3.1.1.4). Catalysed by secretory phospholipase A2: 118032527, 118052135; TAG lipase / steryl ester hydrolase / phospholipase A2 / LPA acyltransferase: 118031934, 118053039.
  Prostaglandin H2 <=> Prostaglandin E2 (R02265, EC 5.3.99.3). Catalysed by microsomal prostaglandin-E synthase 2: 118044253, 118046309, 118051010, 118062008; cytosolic prostaglandin-E synthase: 118043006.
  Prostaglandin E2 => Prostaglandin F2alpha. Prostaglandin F2alpha + NADP+ <=> Prostaglandin E2 + NADPH + H+ (R02581, EC 1.1.1.184, 1.1.1.189). Catalysed by carbonyl reductase 1: 118028385, 118044871, 118050358.
  Leukotriene A4 => Leukotriene B4. Leukotriene A4 + H2O <=> Leukotriene B4 (R03057, EC 3.3.2.6). Catalysed by leukotriene-A4 hydrolase: 118052241, 118059921.
  Leukotriene C4 => Leukotriene D4. Leukotriene C4 + H2O <=> Leukotriene D4 + L-Glutamate (R09875, EC 3.4.19.14). Catalysed by gamma-glutamyltranspeptidase / glutathione hydrolase / leukotriene-C4 hydrolase: 118027558, 118039431, 118042839, 118054169.
